Proteasomal Pup-dependent pathway in Longimycelium tulufanense

Class: Protein degradation. Proteins placed by automatic annotation (unreviewed entries).

Other members. Genes: pup (GCM10012275_36470, A0A8J3C9X2), prcA (GCM10012275_36450, A0A8J3CD97), psmB (GCM10012275_36460, A0A8J3CED0), pafA (GCM10012275_36420, A0A8J3FVC0)
